Regulon: Cucsa.212870 targets
Species: Cucumis sativus
Database: PlantRegMap
Method: promoter scan with the factor's binding motif, no further support

Genes with the motif in their promoter (167):
Cucsa.004690, Cucsa.007230, Cucsa.009180, Cucsa.010960, Cucsa.012180, Cucsa.012830, Cucsa.022130, Cucsa.023230, Cucsa.024100, Cucsa.027330, Cucsa.041880, Cucsa.042040, Cucsa.043240, Cucsa.044840, Cucsa.048160, Cucsa.048240, Cucsa.050490, Cucsa.053970, Cucsa.054550, Cucsa.055820, Cucsa.057880, Cucsa.058900, Cucsa.061630, Cucsa.065310, Cucsa.066150,
Cucsa.066200, Cucsa.066370, Cucsa.072990, Cucsa.075790, Cucsa.075800, Cucsa.075810, Cucsa.078330, Cucsa.081160, Cucsa.083340, Cucsa.083830, Cucsa.086250, Cucsa.088560, Cucsa.089080, Cucsa.094440, Cucsa.095170, Cucsa.096660, Cucsa.098030, Cucsa.099670, Cucsa.099780, Cucsa.100030, Cucsa.103720, Cucsa.104170, Cucsa.105690, Cucsa.106750, Cucsa.112760,
Cucsa.113080, Cucsa.115510, Cucsa.118490, Cucsa.118980, Cucsa.119150, Cucsa.120360, Cucsa.120840, Cucsa.128330, Cucsa.128560, Cucsa.132540, Cucsa.134300, Cucsa.136450, Cucsa.138820, Cucsa.142150, Cucsa.152810, Cucsa.152980, Cucsa.160520, Cucsa.161330, Cucsa.162780, Cucsa.163150, Cucsa.163670, Cucsa.164290, Cucsa.164830, Cucsa.165040, Cucsa.166120,
Cucsa.166420, Cucsa.170060, Cucsa.172480, Cucsa.181940, Cucsa.182150, Cucsa.184630, Cucsa.185500, Cucsa.187710, Cucsa.192540, Cucsa.195650, Cucsa.196650, Cucsa.199020, Cucsa.200410, Cucsa.206940, Cucsa.206950, Cucsa.212830, Cucsa.218210, Cucsa.219180, Cucsa.234370, Cucsa.236440, Cucsa.236500, Cucsa.236620, Cucsa.241680, Cucsa.244350, Cucsa.245310,
Cucsa.248940, Cucsa.249620, Cucsa.251600, Cucsa.251690, Cucsa.252450, Cucsa.253750, Cucsa.254390, Cucsa.254890, Cucsa.255080, Cucsa.255450, Cucsa.256180, Cucsa.257550, Cucsa.259240, Cucsa.263420, Cucsa.264040, Cucsa.266180, Cucsa.273130, Cucsa.275680, Cucsa.275760, Cucsa.283820, Cucsa.283910, Cucsa.284380, Cucsa.284480, Cucsa.284520, Cucsa.285290,
Cucsa.285700, Cucsa.286250, Cucsa.286760, Cucsa.291750, Cucsa.292700, Cucsa.293490, Cucsa.298390, Cucsa.300720, Cucsa.300740, Cucsa.302970, Cucsa.303200, Cucsa.303790, Cucsa.308720, Cucsa.308870, Cucsa.317680, Cucsa.321370, Cucsa.321380, Cucsa.321830, Cucsa.322080, Cucsa.322930, Cucsa.323260, Cucsa.330600, Cucsa.332590, Cucsa.334860, Cucsa.337140,
Cucsa.338320, Cucsa.341230, Cucsa.341400, Cucsa.342530, Cucsa.349360, Cucsa.357590, Cucsa.359020, Cucsa.363560, Cucsa.364600, Cucsa.365100, Cucsa.366750, Cucsa.367080, Cucsa.374230, Cucsa.378650, Cucsa.384970, Cucsa.385700, Cucsa.389630
